A KEGG organism pathway
Organism: Tritonibacter mobilis (Prokaryotes > Bacteria > Alphaproteobacteria > Tritonibacter)
The steps and any description are KEGG's general ones. This genome's genes are matched to them by orthology.

Reaction sequence 1:
1) Pyruvate + Thiamin diphosphate => 2-(alpha-Hydroxyethyl)thiamine diphosphate. Pyruvate + Thiamin diphosphate <=> 2-(alpha-Hydroxyethyl)thiamine diphosphate + CO2 (R00014, EC 1.2.4.1). Catalysed by pyruvate dehydrogenase E1 component subunit alpha: K529_007995; pyruvate dehydrogenase E1 component subunit beta: K529_008000; pyruvate dehydrogenase E1 component: K529_013390, K529_016535.
2) 2-(alpha-Hydroxyethyl)thiamine diphosphate + Enzyme N6-(lipoyl)lysine <=> [Dihydrolipoyllysine-residue acetyltransferase] S-acetyldihydrolipoyllysine + Thiamin diphosphate (R03270, EC 1.2.4.1). Catalysed by pyruvate dehydrogenase E1 component subunit alpha: K529_007995; pyruvate dehydrogenase E1 component subunit beta: K529_008000; pyruvate dehydrogenase E1 component: K529_013390, K529_016535.
3) [Dihydrolipoyllysine-residue acetyltransferase] S-acetyldihydrolipoyllysine <=> Acetyl-CoA + Enzyme N6-(dihydrolipoyl)lysine. Acetyl-CoA + Enzyme N6-(dihydrolipoyl)lysine <=> CoA + [Dihydrolipoyllysine-residue acetyltransferase] S-acetyldihydrolipoyllysine (R02569, EC 2.3.1.12). Catalysed by pyruvate dehydrogenase E2 component (dihydrolipoyllysine-residue acetyltransferase): K529_008005.
* Alternative to steps 1-3: Pyruvate => Acetyl-CoA. Pyruvate + CoA + NAD+ <=> Acetyl-CoA + CO2 + NADH + H+ (R00209, EC 1.2.1.104). Catalysed by pyruvate dehydrogenase E1 component subunit alpha: K529_007995; pyruvate dehydrogenase E1 component subunit beta: K529_008000; pyruvate dehydrogenase E1 component: K529_013390, K529_016535; dihydrolipoyl dehydrogenase: K529_007910, K529_013600, K529_020665; pyruvate dehydrogenase E2 component (dihydrolipoyllysine-residue acetyltransferase): K529_008005.
4) Enzyme N6-(dihydrolipoyl)lysine <=> Enzyme N6-(lipoyl)lysine. Enzyme N6-(dihydrolipoyl)lysine + NAD+ <=> Enzyme N6-(lipoyl)lysine + NADH + H+ (R07618, EC 1.8.1.4). Catalysed by dihydrolipoyl dehydrogenase: K529_007910, K529_013600, K529_020665.

Reaction sequence 2:
1) (S)-Malate <=> Pyruvate + CO2. (S)-Malate + NADP+ <=> Pyruvate + CO2 + NADPH + H+ (R00216, EC 1.1.1.40). Catalysed by malate dehydrogenase (oxaloacetate-decarboxylating)(NADP+): K529_005675, K529_014650.
2) Pyruvate <=> Phosphoenolpyruvate. ATP + Pyruvate + Orthophosphate <=> AMP + Phosphoenolpyruvate + Diphosphate (R00206, EC 2.7.9.1). Catalysed by pyruvate, orthophosphate dikinase: K529_002330.

Further reactions:
* Oxaloacetate <=> (S)-Malate. (S)-Malate + NAD+ <=> Oxaloacetate + NADH + H+ (R00342, EC 1.1.1.37). Catalysed by malate dehydrogenase: K529_020730.
* Phosphoenolpyruvate => Pyruvate. ATP + Pyruvate <=> ADP + Phosphoenolpyruvate (R00200, EC 2.7.1.40). Catalysed by pyruvate kinase: K529_012050.
* Acetate <=> Acetyl adenylate. ATP + Acetate <=> Diphosphate + Acetyl adenylate (R00316, EC 6.2.1.1). Catalysed by acetyl-CoA synthetase: K529_009660.
* Acetyl adenylate <=> Acetyl-CoA. Acetyl adenylate + CoA <=> AMP + Acetyl-CoA (R00236, EC 6.2.1.1). Catalysed by acetyl-CoA synthetase: K529_009660.
* Acetyl-CoA => Acetoacetyl-CoA. 2 Acetyl-CoA <=> CoA + Acetoacetyl-CoA (R00238, EC 2.3.1.9). Catalysed by acetyl-CoA C-acetyltransferase: K529_000390, K529_005770, K529_013680, K529_015400, K529_020600.
* Acetyl-CoA => (S)-Malate. (S)-Malate + CoA <=> Acetyl-CoA + H2O + Glyoxylate (R00472, EC 2.3.3.9). Catalysed by malate synthase: K529_009785.
* Pyruvate => Oxaloacetate. ATP + Pyruvate + HCO3- <=> ADP + Orthophosphate + Oxaloacetate (R00344, EC 6.4.1.1). Catalysed by pyruvate carboxylase: K529_003730.
* Acetyl-CoA => Malonyl-CoA. ATP + Acetyl-CoA + HCO3- <=> ADP + Orthophosphate + Malonyl-CoA (R00742, EC 6.4.1.2). Catalysed by acetyl-CoA carboxylase, biotin carboxylase subunit: K529_005990, K529_021100; acetyl-CoA carboxylase carboxyl transferase subunit alpha: K529_018985; acetyl-CoA carboxylase carboxyl transferase subunit beta: K529_012960; acetyl-CoA carboxylase biotin carboxyl carrier protein: K529_005995, K529_021095.
* Acetyl-CoA => alpha-Isopropylmalate. alpha-Isopropylmalate + CoA <=> Acetyl-CoA + 3-Methyl-2-oxobutanoic acid + H2O (R01213, EC 2.3.3.13). Catalysed by 2-isopropylmalate synthase: K529_002435, K529_007605.
* (R)-Lactate => Pyruvate. (R)-Lactate + 2 Ferricytochrome c <=> Pyruvate + 2 Ferrocytochrome c + 2 H+ (R00197, EC 1.1.2.4). Catalysed by D-lactate dehydrogenase (cytochrome): K529_002185.
* Oxaloacetate <=> Phosphoenolpyruvate. ATP + Oxaloacetate <=> ADP + Phosphoenolpyruvate + CO2 (R00341, EC 4.1.1.49). Catalysed by phosphoenolpyruvate carboxykinase (ATP): K529_011665.
* Phosphoenolpyruvate => Pyruvate. Nucleoside triphosphate + Pyruvate <=> NDP + Phosphoenolpyruvate (R02320, EC 2.7.1.40). Catalysed by pyruvate kinase: K529_012050.
* (S)-Malate <=> Fumarate. (S)-Malate <=> Fumarate + H2O (R01082, EC 4.2.1.2). Catalysed by fumarate hydratase, class II: K529_006310.
* (S)-Lactate => Pyruvate. (S)-Lactate + 2 Ferricytochrome c <=> Pyruvate + 2 Ferrocytochrome c + 2 H+ (R00196, EC 1.1.2.3). Catalysed by L-lactate dehydrogenase (cytochrome): lldD (K529_018035).
* Acetaldehyde <=> Acetate. Acetaldehyde + NAD+ + H2O <=> Acetate + NADH + H+ (R00710, EC 1.2.1.3). Catalysed by aldehyde dehydrogenase (NAD+): K529_000435, K529_000550, K529_009330, K529_019960.
* Acetaldehyde <=> Acetate. Acetaldehyde + NADP+ + H2O <=> Acetate + NADPH + H+ (R00711, EC 1.2.1.-). Catalysed by aldehyde dehydrogenase: K529_020250.
* Ethanol <=> Acetaldehyde. Ethanol + NAD+ <=> Acetaldehyde + NADH + H+ (R00754, EC 1.1.1.1). Catalysed by S-(hydroxymethyl)glutathione dehydrogenase / alcohol dehydrogenase: K529_010880; alcohol dehydrogenase, propanol-preferring: K529_000235.
* (R)-S-Lactoylglutathione => (R)-Lactate. (R)-S-Lactoylglutathione + H2O <=> Glutathione + (R)-Lactate (R01736, EC 3.1.2.6). Catalysed by hydroxyacylglutathione hydrolase: K529_003425.
* (R)-S-Lactoylglutathione <=> Methylglyoxal. (R)-S-Lactoylglutathione <=> Glutathione + Methylglyoxal (R02530, EC 4.4.1.5). Catalysed by lactoylglutathione lyase: K529_002430, K529_004790, K529_018965, K529_021275.

Other genes on the map:
* K529_006135: acetyl-coenzyme
* K529_002105: glyoxylate/hydroxypyruvate reductase

The pathway described above: Pyruvate metabolism - Tritonibacter mobilis
KEGG pathway rmb00620
Class: Metabolism > Carbohydrate metabolism

Modules complete in this genome:
* Pyruvate oxidation, pyruvate => acetyl-CoA (M00307)
* CAM (Crassulacean acid metabolism), light (M00169)
